Organism: Rattus norvegicus (translated from human by orthology)
Evidence: text mining, prediction, high-throughput screens or automatic expansion of pathway diagrams; not curated as such by hand

Text-mined or predicted regulation:
1. Transcription factors without a cited paper, each regulates transcription of [this gene product]: A0A8I5ZMQ8 [ENCODE-proximal, PAZAR, DoRothEA confidence D]; A6HTZ6, Rad21, Yy1 [ENCODE-proximal]; Egr1, Ets1, Foxp1, Gata3, Mitf, Tfap2c, Zfp263 [PAZAR, DoRothEA confidence D]; Nfyb, Six5 [ReMap, DoRothEA confidence D]

Target: Catsperg
Identifier: A0A0G2K5S0